Glycerophospholipid metabolism in Algoriphagus alkaliphilus

Class: Membrane lipid metabolism. Proteins placed by automatic annotation (unreviewed entries).

Member: glycerol-3-phosphate dehydrogenase [NAD(P)(+)] (EC 1.1.1.94); glycerol-3-phosphate dehydrogenase (NAD(+)) (EC 1.1.1.8). Genes: gpsA (SAMN03080617_01897, A0A1G5XNA4)
  sn-glycerol 3-phosphate + NAD(+) = dihydroxyacetone phosphate + NADH + H(+) [RHEA:11092]
  sn-glycerol 3-phosphate + NADP(+) = dihydroxyacetone phosphate + NADPH + H(+) [RHEA:11096]
